Pyridoxal 5'-phosphate salvage in Xenorhabdus bovienii str. kraussei Quebec

Class: Cofactor metabolism. Proteins placed by automatic annotation (unreviewed entries).

Sub-pathway: pyridoxal 5'-phosphate from pyridoxal
Step 1 of 1: pyridoxal kinase (EC 2.7.1.35). Genes: pdxY (XBKQ1_2150017, A0A077PFN1)
  pyridoxal + ATP = pyridoxal 5'-phosphate + ADP + H(+) [RHEA:10224]

Sub-pathway: pyridoxal 5'-phosphate from pyridoxine 5'-phosphate
Step 1 of 1: pyridoxal 5'-phosphate synthase (EC 1.4.3.5). Genes: pdxH (XBKQ1_2150014, A0A077PE60)
  pyridoxine 5'-phosphate + O2 = pyridoxal 5'-phosphate + H2O2 [RHEA:15149]
  pyridoxamine 5'-phosphate + O2 + H2O = pyridoxal 5'-phosphate + H2O2 + NH4(+) [RHEA:15817]
